Organism: Homo sapiens
Evidence: text mining, prediction, high-throughput screens or automatic expansion of pathway diagrams; not curated as such by hand

Text-mined or predicted regulation:
SP1 (Transcription factor Sp1) induces transcription of [this gene product] [ExTRI; PMID 12076969, 19420015, 19750005, 21420382]
TFAP2A (Transcription factor AP-2-alpha) induces transcription of [this gene product] [ExTRI; PMID 19750005]
THRA (Thyroid hormone receptor alpha) induces transcription of [this gene product] [ExTRI; PMID 22892567]
TP53 (Cellular tumor antigen p53) induces transcription of [this gene product] [ExTRI; PMID 18519674]
Transcription factors without a cited paper, each regulates transcription of [this gene product]: BRCA1, CEBPB, EP300, PAX5, PBX3 [ENCODE-distal]; MYC [RegNetwork, TRED, DoRothEA confidence D]; NFATC1 [ReMap, DoRothEA confidence D]; NRF1 [ENCODE-proximal]
Phosphorylation at Thr304 by RSKR [PhosphoNetworks]

Target: PPP2CA
Identifier: P67775
Protein name: Serine/threonine-protein phosphatase 2A catalytic subunit alpha isoform